EMBL GEMs Hydrogenobacter thermophilus TK 6: Nucleotide Salvage Pathway
Organism: Hydrogenobacter thermophilus TK 6
59 reactions and 28 genes.
The model file names no subsystems; reactions are grouped by the subsystem or pathway that their identifiers have in BiGG, VMH, KEGG or MetaCyc, so a group may be only a fragment of its pathway.

- AMP + ATP <=> 2 ADP in the cytosol. Adenylate kinase (EC 2.7.4.3), encoded by WP_012963365.1.
- AMP + GTP <=> ADP + GDP in the cytosol. Adentylate kinase (GTP) (EC 2.7.4.4), encoded by WP_012963365.1.
- ATP => CAMP + Diphosphate in the cytosol. Adenylate cyclase (EC 4.6.1.1), no gene assigned.
- CAMP + H2O => AMP + H+ in the cytosol. 3',5'-cyclic-nucleotide phosphodiesterase (EC 3.1.4.53), encoded by WP_012962686.1.
- Adenosine + ATP => ADP + AMP + H+ in the cytosol. Adenosine kinase (EC 2.7.1.74), encoded by WP_012963365.1.
- ADPribose + H2O => AMP + 2 H+ + Alpha-D-Ribose 5-phosphate in the cytosol. ADPribose diphosphatase (EC 3.6.1.13), encoded by WP_012964223.1.
- 2 ATP + H+ => P1,P4-Bis(5'-adenosyl) tetraphosphate + Diphosphate in the cytosol. Ap4A synthetase (EC 2.7.7), encoded by WP_012962824.1.
- P1,P4-Bis(5'-adenosyl) tetraphosphate + H2O => 2 ADP + 2 H+ in the cytosol. Ap4A hydrolase (EC 3.6.1.41), no gene assigned.
- ATP + H+ + H2O => ITP + Ammonium in the cytosol. ATP amine hydrolysis (spontaneous) (EC 3.5.4.18), spontaneous (no gene).
- AMP + ITP <=> ADP + IDP in the cytosol. Adentylate kinase (ITP), encoded by WP_012963365.1.
- H2O + ITP => H+ + IMP + Diphosphate in the cytosol. Nucleoside triphosphate pyrophosphorylase (itp) (EC 3.6.1.8), encoded by WP_012963466.1 or WP_012964496.1.
- ATP + CMP <=> ADP + CDP in the cytosol. Cytidylate kinase (CMP) (EC 2.7.4.25), encoded by WP_012963334.1 or WP_012963432.1.
- ATP + CDP <=> ADP + CTP in the cytosol. Nucleoside-diphosphate kinase (ATP:CDP) (EC 2.7.4.6), encoded by WP_012962716.1.
- CTP + H2O => CMP + H+ + Diphosphate in the cytosol. Nucleoside triphosphate pyrophosphorylase (ctp) (EC 3.6.1.8), encoded by WP_012963466.1 or WP_012963996.1.
- CTP + Reduced thioredoxin => DCTP + H2O + Oxidized thioredoxin in the cytosol. Ribonucleoside triphosphate reductase  CTP (EC 1.17.4.2), encoded by WP_012962861.1.
- DCTP + H+ + H2O => DUTP + Ammonium in the cytosol. DCTP deaminase (EC 3.5.4.13), encoded by WP_012963598.1.
- DUTP + H2O => DUMP + H+ + Diphosphate in the cytosol. DUTP diphosphatase (EC 3.6.1.23), encoded by WP_012963466.1 or WP_012963809.1.
- DUMP + 5,10-Methylenetetrahydrofolate => 7,8-Dihydrofolate + DTMP in the cytosol. Thymidylate synthase (EC 2.1.1.45), encoded by WP_012963701.1.
- ATP + DTMP <=> ADP + DTDP in the cytosol. DTMP kinase (EC 2.7.4.9), encoded by WP_012964299.1.
- ATP + DTDP <=> ADP + DTTP in the cytosol. Nucleoside-diphosphate kinase (ATP:dTDP) (EC 2.7.4.6), encoded by WP_012962716.1.
- DTTP + H2O => DTMP + H+ + Diphosphate in the cytosol. Nucleoside triphosphate pyrophosphorylase (dttp) (EC 3.6.1.19), encoded by WP_012963466.1.
- ATP + DUMP <=> ADP + DUDP in the cytosol. Uridylate kinase (dUMP) (EC 2.7.4.9), encoded by WP_012963334.1 or WP_012963432.1.
- ATP + DUDP <=> ADP + DUTP in the cytosol. Nucleoside-diphosphate kinase (ATP:dUDP) (EC 2.7.4.6), encoded by WP_012962716.1.
- ATP + DCDP <=> ADP + DCTP in the cytosol. Nucleoside-diphosphate kinase (ATP:dCDP) (EC 2.7.4.6), encoded by WP_012962716.1.
- DCTP + H2O => DCMP + H+ + Diphosphate in the cytosol. Nucleoside triphosphate pyrophosphorylase (dctp) (EC 3.6.1.65), encoded by WP_012963466.1 or WP_012963996.1.
- ATP + DCMP <=> ADP + DCDP in the cytosol. Cytidylate kinase (dCMP) (EC 2.7.4.25), encoded by WP_012963334.1 or WP_012963432.1.
- CDP + Reduced thioredoxin => DCDP + H2O + Oxidized thioredoxin in the cytosol. Ribonucleoside-diphosphate reductase (CDP) (EC 1.17.4.1), encoded by WP_012963515.1 or (WP_012962674.1 and WP_012962675.1).
- 2 GTP => 2 Diphosphate + Cyclic diguanosine monophosphate in the cytosol. Diguanylate cyclase, encoded by WP_012962686.1 or WP_012962704.1 or WP_012963566.1 or WP_012963606.1 or WP_012963693.1 or WP_012963694.1.
- GTP + H+ + H2O => Ammonium + XTP in the cytosol. GTP amine hydrolysis (spontaneous), spontaneous (no gene).
- H2O + XTP => H+ + Diphosphate + Xanthosine 5'-phosphate in the cytosol. Nucleoside triphosphate pyrophosphorylase (xtp) (EC 3.6.1.66), encoded by WP_012964496.1.
- H2O + 5-Phosphoguanylyl(3->5)guanosine => 2 GMP + H+ in the cytosol. Linear diguanylate phosphodiesterase, no gene assigned.
- ATP + GMP <=> ADP + GDP in the cytosol. Guanylate kinase (GMP:ATP) (EC 2.7.4.8), encoded by WP_012962815.1.
- ATP + GDP <=> ADP + GTP in the cytosol. Nucleoside-diphosphate kinase (ATP:GDP) (EC 2.7.4.6), encoded by WP_012962716.1.
- ATP + UDP <=> ADP + UTP in the cytosol. Nucleoside-diphosphate kinase (ATP:UDP) (EC 2.7.4.6), encoded by WP_012962716.1.
- H2O + UTP => H+ + Diphosphate + UMP in the cytosol. Nucleoside triphosphate pyrophosphorylase (utp) (EC 3.6.1.8), encoded by WP_012963466.1.
- ATP + UMP <=> ADP + UDP in the cytosol. UMP kinase (EC 2.7.4.4), encoded by WP_012963334.1 or WP_012963432.1.
- Reduced thioredoxin + UTP => DUTP + H2O + Oxidized thioredoxin in the cytosol. Ribonucleoside triphosphate reductase  UTP (EC 1.17.4.2), encoded by WP_012962861.1.
- ATP + H+ + Nicotinate D-ribonucleotide <=> Deamino-NAD+ + Diphosphate in the cytosol. Nicotinate-nucleotide adenylyltransferase (EC 2.7.7.18), encoded by WP_012964141.1.
- GTP + H2O => GMP + H+ + Diphosphate in the cytosol. Nucleoside triphosphate pyrophosphorylase (gtp) (EC 3.6.1.8), encoded by WP_012963466.1 or WP_012963996.1.
- ATP + H2O => AMP + H+ + Diphosphate in the cytosol. Nucleoside triphosphate pyrophosphorylase (atp) (EC 3.6.1.8), encoded by WP_012963466.1.
- GTP + H2O => Guanosine + Inorganic triphosphate in the cytosol. Nucleoside triphosphate tripolyhydrolase, encoded by WP_012963422.1.
- ATP + Guanosine => ADP + GMP + H+ in the cytosol. Guanosine kinase (EC 2.7.1.73), no gene assigned.
- Adenosine + Phosphate <=> Adenine + Alpha-D-Ribose 1-phosphate in the cytosol. Purine-nucleoside phosphorylase (Adenosine) (EC 2.4.2.1), no gene assigned.
- Adenine + H+ + H2O => Hypoxanthine + Ammonium in the cytosol. Adenine deaminase (EC 3.5.4.2), no gene assigned.
- Hypoxanthine + 5-Phospho-alpha-D-ribose 1-diphosphate => IMP + Diphosphate in the cytosol. Hypoxanthine phosphoribosyltransferase (Hypoxanthine) (EC 2.4.2.8), encoded by WP_012963003.1.
- ADP + Reduced thioredoxin => DADP + H2O + Oxidized thioredoxin in the cytosol. Ribonucleoside-diphosphate reductase (ADP) (EC 1.17.4.1), encoded by WP_012963515.1 or (WP_012962674.1 and WP_012962675.1).
- ATP + DAMP <=> ADP + DADP in the cytosol. Deoxyadenylate kinase (EC 2.7.4.3), encoded by WP_012963214.1 or WP_012963365.1.
- ATP + DADP <=> ADP + DATP in the cytosol. Nucleoside-diphosphate kinase (ATP:dADP) (EC 2.7.4.6), encoded by WP_012962716.1.
- DATP + H2O => DAMP + H+ + Diphosphate in the cytosol. Nucleoside triphosphate pyrophosphorylase (datp) (EC 3.6.1.19), encoded by WP_012963466.1.
- GDP + Reduced thioredoxin => DGDP + H2O + Oxidized thioredoxin in the cytosol. Ribonucleoside-diphosphate reductase (GDP) (EC 1.17.4.1), encoded by WP_012963515.1 or (WP_012962674.1 and WP_012962675.1).
- ATP + DGMP <=> ADP + DGDP in the cytosol. Deoxyguanylate kinase (dGMP:ATP) (EC 2.7.4.8), encoded by WP_012962815.1.
- ATP + DGDP <=> ADP + DGTP in the cytosol. Nucleoside-diphosphate kinase (ATP:dGDP) (EC 2.7.4.6), encoded by WP_012962716.1.
- DGTP + H2O => DGMP + H+ + Diphosphate in the cytosol. Nucleoside triphosphate pyrophosphorylase (dgtp) (EC 3.6.1.19), encoded by WP_012963466.1 or WP_012963996.1.
- DGTP + H2O => Deoxyguanosine + Inorganic triphosphate in the cytosol. Nucleoside triphosphate tripolyhydrolase (EC 3.1.5.1), encoded by WP_012963422.1.
- Deoxyguanosine + Phosphate <=> 2-Deoxy-D-ribose 1-phosphate + Guanine in the cytosol. Purine-nucleoside phosphorylase (Deoxyguanosine) (EC 2.4.2.4), no gene assigned.
- Guanine + 5-Phospho-alpha-D-ribose 1-diphosphate => GMP + Diphosphate in the cytosol. Guanine phosphoribosyltransferase (EC 2.4.2.8), encoded by WP_012963003.1.
- Reduced thioredoxin + UDP => DUDP + H2O + Oxidized thioredoxin in the cytosol. Ribonucleoside-diphosphate reductase (UDP) (EC 1.17.4.1), encoded by WP_012963515.1 or (WP_012962674.1 and WP_012962675.1).
- ATP + Reduced thioredoxin => DATP + H2O + Oxidized thioredoxin in the cytosol. Ribonucleoside triphosphate reductase  ATP (EC 1.17.4.2), encoded by WP_012962861.1.
- GTP + Reduced thioredoxin => DGTP + H2O + Oxidized thioredoxin in the cytosol. Ribonucleoside triphosphate reductase  GTP (EC 1.17.4.2), encoded by WP_012962861.1.

Genes: WP_012963365.1, WP_012964223.1, WP_012962824.1, WP_012963334.1, WP_012963432.1, WP_012963214.1, WP_012963598.1, WP_012962815.1, WP_012962686.1, WP_012962704.1, WP_012963566.1, WP_012963606.1, WP_012963693.1, WP_012963694.1, WP_012964299.1, WP_012963466.1, WP_012963809.1, WP_012963003.1, WP_012962716.1, WP_012964141.1, WP_012963996.1, WP_012964496.1, WP_012963422.1, WP_012963515.1, WP_012962674.1, WP_012962675.1, WP_012962861.1, WP_012963701.1